One subsystem of kma (Kluyveromyces_marxianus-GEM), a genome-scale metabolic model of Kluyveromyces marxianus: 14 reactions and 7 genes.

1. R00428 C3 (GTP+H2O=>Formamidopyrimidinenucleosidetriphosphate)
   GTP + H2O → formamidopyrimidine nucleoside triphosphate  (cytoplasm)
   Genes: FOL2_KLMA_10488
   KEGG R00428

2. R05046 C3 (Formamidopyrimidinenucleosidetriphosphate+H2O=>2,5-Diaminopyrimidinenucleosidetriphosphate+Formate)
   formamidopyrimidine nucleoside triphosphate + H2O → 2,5-diaminopyrimidine nucleoside triphosphate + formate  (cytoplasm)
   Genes: FOL2_KLMA_10488
   KEGG R05046

3. R05048 C3 (2,5-Diaminopyrimidinenucleosidetriphosphate=>2,5-Diamino-6-(5'-triphosphoryl-3',4'-trihydroxy-2'-oxopentyl)-amino-4-oxopyrimidine)
   2,5-diaminopyrimidine nucleoside triphosphate → 2,5-diamino-6-(5-triphosphoryl-3,4-trihydroxy-2-oxopentyl)-amino-4-oxopyrimidine  (cytoplasm)
   Genes: FOL2_KLMA_10488
   KEGG R05048

4. R04639 C3 (2,5-Diamino-6-(5'-triphosphoryl-3',4'-trihydroxy-2'-oxopentyl)-amino-4-oxopyrimidine=>7,8-Dihydroneopterin3'-triphosphate+H2O)
   2,5-diamino-6-(5-triphosphoryl-3,4-trihydroxy-2-oxopentyl)-amino-4-oxopyrimidine → 7,8-dihydroneopterin 3-triphosphate + H2O  (cytoplasm)
   Genes: FOL2_KLMA_10488
   KEGG R04639

5. R04620 C3 (7,8-Dihydroneopterin3'-triphosphate+3H2O=>2-Amino-4-hydroxy-6-(D-erythro-1,2,3-trihydroxypropyl)-7,8-dihydropteridine+3Orthophosphate)
   7,8-dihydroneopterin 3-triphosphate + 3 H2O → 7,8-dihydroneopterin + 3 phosphate  (cytoplasm)
   Genes: PHO8_KLMA_70377
   KEGG R04620

6. R03504 C3 (2-Amino-4-hydroxy-6-(D-erythro-1,2,3-trihydroxypropyl)-7,8-dihydropteridine=>Glycolaldehyde+2-Amino-4-hydroxy-6-hydroxymethyl-7,8-dihydropteridine)
   7,8-dihydroneopterin → 2-amino-6-(hydroxymethyl)-7,8-dihydropteridin-4-ol + glycolaldehyde  (cytoplasm)
   Genes: FOL1_KLMA_10126
   KEGG R03504

7. R03066 C3 (2-Amino-4-hydroxy-6-hydroxymethyl-7,8-dihydropteridine+4-Aminobenzoate=>Dihydropteroate+H2O)
   2-amino-6-(hydroxymethyl)-7,8-dihydropteridin-4-ol + 4-aminobenzoate → 7,8-dihydropteroate + H2O  (cytoplasm)
   Genes: FOL1_KLMA_10126
   KEGG R03066

8. R02237 C3 (ATP+Dihydropteroate+L-Glutamate=>ADP+Orthophosphate+Dihydrofolate)
   7,8-dihydropteroate + ATP + L-glutamate → ADP + dihydrofolic acid + phosphate  (cytoplasm)
   Genes: FOL3_KLMA_30111 or MET7_KLMA_20202
   KEGG R02237

9. R03503 C3 (ATP+2-Amino-4-hydroxy-6-hydroxymethyl-7,8-dihydropteridine=>AMP+2-Amino-7,8-dihydro-4-hydroxy-6-(diphosphooxymethyl)pteridine)
   2-amino-6-(hydroxymethyl)-7,8-dihydropteridin-4-ol + ATP → (2-amino-4-hydroxy-7,8-dihydropteridin-6-yl)methyl trihydrogen diphosphate + AMP  (cytoplasm)
   Genes: FOL1_KLMA_10126
   KEGG R03503

10. R03067 C3 (2-Amino-7,8-dihydro-4-hydroxy-6-(diphosphooxymethyl)pteridine+4-Aminobenzoate=>Diphosphate+Dihydropteroate)
   (2-amino-4-hydroxy-7,8-dihydropteridin-6-yl)methyl trihydrogen diphosphate + 4-aminobenzoate → 7,8-dihydropteroate + diphosphate  (cytoplasm)
   Genes: FOL1_KLMA_10126
   KEGG R03067

11. R01716 C3 (Chorismate+L-Glutamine=>4-Amino-4-deoxychorismate+L-Glutamate)
   chorismate + L-glutamine → 4-amino-4-deoxychorismate + L-glutamate  (cytoplasm)
   Genes: ABZ1_KLMA_70193
   KEGG R01716

12. R05553 C3 (4-Amino-4-deoxychorismate=>4-Aminobenzoate+Pyruvate)
   4-amino-4-deoxychorismate → 4-aminobenzoate + pyruvate  (cytoplasm)
   Genes: ABZ2_KLMA_10481
   KEGG R05553

13. R00942 C3 (ATP+Tetrahydrofolate+L-Glutamate<=>ADP+Orthophosphate+Tetrahydrofolyl-[Glu](2))
   ATP + L-glutamate + THF ⇌ 5,6,7,8-tetrahydrofolyl-L-glutamic acid + ADP + phosphate  (cytoplasm)
   Genes: FOL3_KLMA_30111 or MET7_KLMA_20202
   KEGG R00942

14. R04241 C3 (ATP+Tetrahydrofolate+L-Glutamate<=>ADP+Orthophosphate+Tetrahydrofolyl-[Glu](n)(n+1))
   ATP + L-glutamate + THF ⇌ ADP + phosphate + tetrahydrofolyl-[Glu](n)  (cytoplasm)
   Genes: FOL3_KLMA_30111 or MET7_KLMA_20202
   KEGG R04241

Genes: FOL2_KLMA_10488, FOL3_KLMA_30111, MET7_KLMA_20202, ABZ1_KLMA_70193, FOL1_KLMA_10126, PHO8_KLMA_70377, ABZ2_KLMA_10481

Subsystem: Folate biosynthesis